Formaldehyde degradation in Thioploca ingrica

Class: One-carbon metabolism. Proteins placed by automatic annotation (unreviewed entries).

Sub-pathway: formate from formaldehyde (H(4)MPT route)
Step 4 of 5: formylmethanofuran--tetrahydromethanopterin N-formyltransferase (EC 2.3.1.101). Genes: ffsA (THII_0586, A0A090ABD1)
  N-formylmethanofuran + 5,6,7,8-tetrahydromethanopterin + H(+) = N(5)-formyl-5,6,7,8-tetrahydromethanopterin + methanofuran [RHEA:18061]
